A KEGG organism pathway
Organism: Streptomyces gardneri (Prokaryotes > Bacteria > Actinomycetota > Streptomyces)
Genes are placed on KEGG's reference pathway by orthology. The organism may not use every step.

Reactions:
* Squalene <=> Diploptene (R07322, EC 5.4.99.17). Catalysed by squalene-hopene/tetraprenyl-beta-curcumene cyclase: shc (H4W23_32745).
* Squalene => Diplopterol. Squalene + H2O <=> Diplopterol (R07323, EC 4.2.1.129). Catalysed by squalene-hopene/tetraprenyl-beta-curcumene cyclase: shc.
* trans,trans-Farnesyl diphosphate => (1E,4S,5E,7R)-Germacra-1(10),5-dien-11-ol. trans,trans-Farnesyl diphosphate + H2O <=> (1E,4S,5E,7R)-Germacra-1(10),5-dien-11-ol + Diphosphate (R07647, EC 4.2.3.22). Catalysed by germacradienol/geosmin synthase: H4W23_03680.
* (1E,4S,5E,7R)-Germacra-1(10),5-dien-11-ol => Geosmin. (1E,4S,5E,7R)-Germacra-1(10),5-dien-11-ol + H2O <=> Geosmin + Acetone (R09487, EC 4.1.99.16). Catalysed by germacradienol/geosmin synthase: H4W23_03680.
* trans,trans-Farnesyl diphosphate => (-)-Germacrene D. trans,trans-Farnesyl diphosphate <=> (-)-Germacrene D + Diphosphate (R07648, EC 4.2.3.75). Catalysed by germacradienol/geosmin synthase: H4W23_03680.

Name of this pathway: Sesquiterpenoid and triterpenoid biosynthesis - Streptomyces gardneri
KEGG pathway sgx00909
Class: Metabolism > Metabolism of terpenoids and polyketides
